Protein modification > glycosylation > N-linked glycosylation
Lotus japonicus, MapMan bin assignment (PLAZA 5.0)

Identifier: 18.1.1
Parent bin: Protein modification > glycosylation
Child terms with annotated genes: Protein modification > glycosylation > N-linked glycosylation > dolichol-phosphate biosynthesis (6); Protein modification > glycosylation > N-linked glycosylation > DPMS dolichol-phosphate-mannose synthase complex (4); Protein modification > glycosylation > N-linked glycosylation > dolichol-phosphate-glucose synthase (ALG5) (1); Protein modification > glycosylation > N-linked glycosylation > dolichol-phosphate-linked oligosaccharide precursor assembly (19); Protein modification > glycosylation > N-linked glycosylation > oligosaccharyl transferase (OST) complex (9); Protein modification > glycosylation > N-linked glycosylation > complex N-glycan maturation (12); Protein modification > glycosylation > N-linked glycosylation > paucimannosidic N-glycan formation (3)

Protein modification > glycosylation > N-linked glycosylation > dolichol-phosphate biosynthesis (6):
Lj3g0001283, Lj3g0025221, Lj5g0027841, LjContig00155g0002434, LjContig00155g0011181, LjContig00222g0024344

Protein modification > glycosylation > N-linked glycosylation > DPMS dolichol-phosphate-mannose synthase complex (4):
Lj1g0006191, Lj1g0010865, Lj4g0024263, Lj5g0019908

Protein modification > glycosylation > N-linked glycosylation > dolichol-phosphate-glucose synthase (ALG5) (1):
- Lj1g0019937

Protein modification > glycosylation > N-linked glycosylation > dolichol-phosphate-linked oligosaccharide precursor assembly (19):
Lj1g0012007 Lj1g0019023 Lj2g0006310 Lj2g0013388 Lj2g0022411 Lj2g0023818 Lj3g0010190 Lj3g0010513 Lj3g0010925 Lj3g0015680 Lj3g0016162 Lj3g0020155 Lj3g0024665 Lj3g0024865 Lj4g0023083 Lj5g0015883 Lj5g0020653 Lj6g0002556 LjContig00312_ERROPOS870357g0027537

Protein modification > glycosylation > N-linked glycosylation > oligosaccharyl transferase (OST) complex (9):
Lj5g0026512, Lj5g0026132, Lj2g0012154, Lj1g0006787, Lj3g0026150, Lj4g0004552, Lj2g0004535, Lj2g0000240, Lj5g0019176

Protein modification > glycosylation > N-linked glycosylation > complex N-glycan maturation (12):
- Lj2g0013078
- Lj1g0021981
- Lj4g0020055
- Lj6g0021297
- Lj4g0012494
- Lj5g0012683
- Lj4g0026387
- Lj3g0008081
- Lj6g0007567
- Lj1g0007785
- Lj2g0027439
- Lj4g0015151

Protein modification > glycosylation > N-linked glycosylation > paucimannosidic N-glycan formation (3):
- Lj1g0006572
- Lj3g0011591
- Lj5g0009511
